# RNA processing > RNA modification > mRNA methylation > adenosine N6-methylation

Organism: Oryza alta
Source: MapMan bin assignment (PLAZA 5.0)

RNA processing > RNA modification > mRNA methylation > adenosine N6-methylation > adenosine N6-methyltransferase complex (12):
- GWHGAZTO000494
- GWHGAZTO008773
- GWHGAZTO020030
- GWHGAZTO022129
- GWHGAZTO025007
- GWHGAZTO038601
- GWHGAZTO040198
- GWHGAZTO054347
- GWHGAZTO061133
- GWHGAZTO071693
- GWHGAZTO075000
- GWHGAZTO087305

RNA processing > RNA modification > mRNA methylation > adenosine N6-methylation > E3 ubiquitin ligase (HAKAI) (2):
GWHGAZTO009188, GWHGAZTO061510

Identifier: 16.5.8.1
Parent bin: RNA processing > RNA modification > mRNA methylation
Child terms with annotated genes: RNA processing > RNA modification > mRNA methylation > adenosine N6-methylation > adenosine N6-methyltransferase complex (12); RNA processing > RNA modification > mRNA methylation > adenosine N6-methylation > E3 ubiquitin ligase (HAKAI) (2)
